Reproductive structure development

Organism: Juglans regia
Source: Plant Reactome R-JRE-9031669; GO: reproductive structure development (GO:0048608)

Inferred computationally, by protein orthology, from the curated rice pathway; names of forms and residue numbers follow that pathway's proteins.

Part of: Growth and developmental processes
Contains the pathways:
- Reproductive meristem phase change
- Flower development
- Inflorescence development
- Anther and pollen development
- Seed development

Participating genes (sub-pathways included) (283): Jr01_01660, Jr01_07230, Jr01_11650, Jr01_21420, Jr01_28800, Jr01_28810, Jr01_32910, Jr01_32920, Jr01_32930, Jr01_32940, Jr01_32950, Jr01_32960, Jr01_32970, Jr02_08450, Jr02_08460, Jr02_12550, Jr02_12560, Jr02_23820, Jr02_23830, Jr02_23840, Jr02_24740, Jr02_24750, Jr02_24760, Jr03_01290, Jr03_14060, Jr03_14080, Jr04_15630, Jr04_17900, Jr04_17910, Jr04_17920, Jr05_09350, Jr05_09360, Jr06_00010, Jr06_00020, Jr06_03230, Jr06_03240, Jr06_05460, Jr06_05470, Jr06_05480, Jr06_05490, Jr06_11240, Jr06_11250, Jr06_11260, Jr07_09410, Jr07_16030, Jr07_16040, Jr07_16050, Jr07_22310, Jr07_28490, Jr07_31820, Jr07_33930, Jr07_33940, Jr07_34780, Jr07_34790, Jr07_34800, Jr07_35510, Jr07_36760, Jr07_36770, Jr08_05720, Jr08_06920, Jr08_06930, Jr08_07830, Jr08_12950, Jr08_12960, Jr08_20790, Jr09_11560, Jr09_11570, Jr09_13050, Jr09_13060, Jr10_00820, Jr10_00830, Jr10_00840, Jr10_20680, Jr10_20690, Jr10_21400, Jr10_21410, Jr10_23740, Jr10_23750, Jr10_24450, Jr10_24460, Jr10_24780, Jr10_24790, Jr10_24800, Jr11_03710, Jr11_03720, Jr11_10010, Jr11_10020, Jr11_13500, Jr11_20160, Jr11_20170, Jr11_21050, Jr11_22860, Jr11_24330, Jr11_24340, Jr11_29730, Jr11_29740, Jr11_29750, Jr12_02600, Jr12_18070, Jr12_18080, Jr12_18910, Jr12_20250, Jr13_00930, Jr13_00940, Jr13_11570, Jr13_11580, Jr13_11590, Jr13_27780, Jr13_27790, Jr14_02260, Jr14_11090, Jr14_11100, Jr14_11110, Jr14_12620, Jr14_12630, Jr14_14770, Jr14_14780, Jr14_14790, Jr14_15890, Jr14_17920, Jr14_17930, Jr15_00130, Jr15_00140, Jr15_04630, Jr15_04640, Jr15_08990, Jr15_09000, Jr15_09010, Jr15_09020, Jr15_09030, Jr15_09040, Jr16_03100, Jr16_03110, Jr16_07940, Jr16_14740, Jr16_17490, Jr16_17500, Jr16_17510, Jr16_22120, LOC108979502, LOC108980163, LOC108980352, LOC108981076, LOC108981084, LOC108981197, LOC108981227, LOC108981323, LOC108981756, LOC108981916, LOC108981998, LOC108982026, LOC108982096, LOC108982894, LOC108983307, LOC108983403, LOC108983418, LOC108983530, LOC108983957, LOC108984412, LOC108984657, LOC108984784, LOC108985002, LOC108985056, LOC108985297, LOC108985954, LOC108985965, LOC108986228, LOC108986756, LOC108986919, LOC108987060, LOC108987498, LOC108988028, LOC108988660, LOC108988903, LOC108989214, LOC108989355, LOC108989495, LOC108989812, LOC108990113, LOC108990244, LOC108990292, LOC108990568, LOC108991257, LOC108991357, LOC108991700, LOC108992144, LOC108992149, LOC108992220, LOC108992256, LOC108992613, LOC108992643, LOC108993439, LOC108993486, LOC108993543, LOC108993773, LOC108994090, LOC108994385, LOC108994795, LOC108995220, LOC108995355, LOC108995508, LOC108996025, LOC108996029, LOC108996645, LOC108997565, LOC108997817, LOC108997972, LOC108998261, LOC108998598, LOC108998825, LOC109000359, LOC109000364, LOC109000679, LOC109000692, LOC109000742, LOC109000803, LOC109001069, LOC109001149, LOC109001155, LOC109001305, LOC109001350, LOC109001658, LOC109001862, LOC109002550, LOC109002552, LOC109002920, LOC109002933, LOC109003095, LOC109003274, LOC109003390, LOC109003545, LOC109003961, LOC109004302, LOC109004303, LOC109004396, LOC109004437, LOC109004726, LOC109005507, LOC109005758, LOC109006071, LOC109006307, LOC109006599, LOC109006912, LOC109007577, LOC109007591, LOC109007686, LOC109007863, LOC109007880, LOC109008101, LOC109008569, LOC109009219, LOC109010217, LOC109010468, LOC109011079, LOC109011282, LOC109011769, LOC109011804, LOC109011917, LOC109011946, LOC109012289, LOC109012444, LOC109012475, LOC109012573, LOC109012777, LOC109013158, LOC109013188, LOC109013199, LOC109013454, LOC109013601, LOC109014296, LOC109015367, LOC109015654, LOC109018985, LOC109019741, LOC109019950, LOC109020067, LOC109020429, LOC109020717, LOC109020737, LOC109020782, LOC109021303, LOC109021324, LOC118349236